D-Alanine metabolism in Burkholderia multivorans (strain ATCC 17616 / 249)
Subsystem of Path2Models BMID000000140961, a genome-scale metabolic model of Burkholderia multivorans (strain ATCC 17616 / 249). It holds 4 reactions and 9 genes.
The model assigns no subsystems; reactions are grouped by the KEGG pathway of their KEGG reaction, so a group may be only a fragment of its pathway. Arrows are two-way because the pipeline did not curate directions.

reaction | equation | compartment | EC | gene rule | PMID
MNXR614_i: D-alanine:D-alanine ligase (ADP-forming) | H(+) + D-alanyl-D-alanine + ADP + phosphate <=> 2 D-alanine zwitterion + ATP | intracellular | 6.3.2.4 | Bmul_2834 or MetaCyc_GIYO_404_MONOMER | -
MNXR629_i: D-Alanine:2-oxoglutarate aminotransferase | pyruvate + D-glutamate <=> D-alanine zwitterion + 2-oxoglutarate | intracellular | 2.6.1.21 | Bmul_0412 or MetaCyc_GIYO_2841_MONOMER | -
MNXR626_i: alanine racemase | D-alanine zwitterion <=> L-alanine zwitterion | intracellular | 5.1.1.1 | Bmul_1238 or Bmul_4504 or MetaCyc_GIYO_4003_MONOMER or MetaCyc_GIYO_2007_MONOMER | -
MNXR6700_i: D-Alanine:poly(ribitol phosphate) ligase (AMP-forming) | H(+) + diphosphate(3-) + AMP + O-D-alanyl-poly(ribitol phosphate) <=> D-alanine zwitterion + poly(ribitol phosphate) + ATP | intracellular | 6.1.1.13 | MetaCyc_GIYO_1643_MONOMER | -

Genes: Bmul_2834, MetaCyc_GIYO_404_MONOMER, Bmul_0412, MetaCyc_GIYO_2841_MONOMER, Bmul_1238, Bmul_4504, MetaCyc_GIYO_4003_MONOMER, MetaCyc_GIYO_2007_MONOMER, MetaCyc_GIYO_1643_MONOMER